Organism: Weissella cibaria. Proteins placed by automatic annotation (unreviewed entries).

Sub-pathway: UDP from UMP (UMPK route)
Step 1 of 1: UMP kinase (EC 2.7.4.22). Genes: pyrH (QX99_01586, A0A0D1KIK0)
  UMP + ATP = UDP + ADP [RHEA:24400]

Sub-pathway: CTP from UDP
Step 2 of 2: CTP synthase (glutamine hydrolyzing) (EC 6.3.4.2). Genes: pyrG (QX99_00549, A0A0D1KDI8)
  UTP + L-glutamine + ATP + H2O = CTP + L-glutamate + ADP + phosphate + 2 H(+) [RHEA:26426]
  L-glutamine + H2O = L-glutamate + NH4(+) [RHEA:15889]
  UTP + NH4(+) + ATP = CTP + ADP + phosphate + 2 H(+) [RHEA:16597]

Pathway: CTP biosynthesis via de novo pathway (pyrimidine metabolism) in Weissella cibaria.
